Pathway: Mismatch repair - Methanothermobacter wolfeii
KEGG pathway mwo03430
Organism: Methanothermobacter wolfeii (Prokaryotes > Archaea > Methanobacteriota > Methanothermobacter)
The steps and any description are KEGG's general ones. This genome's genes are matched to them by orthology.
Class: Genetic Information Processing > Replication and repair

[Genes]
- mutS2 (MWSIV6_0303): DNA-binding protein MutS2 {ECO:0000255|HAMAP-Rule:MF_00971} [K07456]
- pcrA1 (MWSIV6_0854): ATP-dependent DNA helicase PcrA [K03657; EC 5.6.2.4]
- pcrA3 (MWSIV6_0882): ATP-dependent DNA helicase PcrA [K03657; EC 5.6.2.4]
- MWSIV6_1800: putative protein MJ0831 [K07462; EC 3.1.-.-]
- recJ (MWSIV6_0578): Single-stranded-DNA-specific exonuclease RecJ [K07462; EC 3.1.-.-]
- pcn (MWSIV6_1701): DNA polymerase sliding clamp {ECO:0000255|HAMAP-Rule:MF_00317} [K04802]
- rpa (MWSIV6_1765): Replication factor A [K07466]
- dnl1 (MWSIV6_0125): DNA ligase [K10747; EC 6.5.1.1, 6.5.1.6, 6.5.1.7]
